# Efferocytosis - Eutrema salsugineum (saltwater cress)
KEGG pathway eus04148
Organism: Eutrema salsugineum (saltwater cress) (Eukaryotes > Plants > Eudicots > Mustard family)
Projected from a reference pathway through KEGG orthologs, so not all of it need apply to this organism.
Class: Cellular Processes > Transport and catabolism

[Interactions and regulation (reference wiring, genes placed by orthology)]
EUTSA_v10006587mg [DRS2]/EUTSA_v10012494mg [DRS2]/EUTSA_v10023222mg [DRS2] binds EUTSA_v10000949mg [TMEM30] group (EUTSA_v10000949mg [TMEM30], EUTSA_v10011617mg [TMEM30], EUTSA_v10018802mg [TMEM30], EUTSA_v10021053mg [TMEM30]).
EUTSA_v10006587mg [DRS2]/EUTSA_v10012494mg [DRS2]/EUTSA_v10023222mg [DRS2] changes state to Phosphatidylserine.
EUTSA_v10013956mg [MAP2K1] phosphorylates EUTSA_v10008001mg [ERK].
EUTSA_v10008001mg [ERK] indirectly induces expression of EUTSA_v10006682mg [ATP2A].
EUTSA_v10001031mg [RAB5A]/EUTSA_v10010730mg [RAB5A]/EUTSA_v10026281mg [RAB5A] binds EUTSA_v10006692mg [VPS3] group (EUTSA_v10006692mg [VPS3], EUTSA_v10028358mg [VPS8], EUTSA_v10002393mg [VPS11], EUTSA_v10016232mg [VPS16], EUTSA_v10006686mg [VPS18], EUTSA_v10010229mg [VPS33A]).
S-Adenosyl-L-methionine activates EUTSA_v10003560mg [DNMT3].
EUTSA_v10003560mg [DNMT3] indirectly inhibits EUTSA_v10002646mg [DUSP2S]/EUTSA_v10005655mg [DUSP2S].
EUTSA_v10002646mg [DUSP2S]/EUTSA_v10005655mg [DUSP2S] inhibits EUTSA_v10008001mg [ERK].
EUTSA_v10017959mg [PQLC2]/EUTSA_v10025420mg [PQLC2] changes state to L-Arginine.
EUTSA_v10002393mg [VPS11] group (EUTSA_v10002393mg [VPS11], EUTSA_v10016232mg [VPS16], EUTSA_v10006686mg [VPS18], EUTSA_v10010229mg [VPS33A], EUTSA_v10024305mg [VPS39], EUTSA_v10006697mg [VPS41]) binds EUTSA_v10000322mg [RAB7A] group (EUTSA_v10000322mg [RAB7A], EUTSA_v10008896mg [RAB7A], EUTSA_v10011767mg [RAB7A], EUTSA_v10011782mg [RAB7A], EUTSA_v10021531mg [RAB7A], EUTSA_v10021533mg [RAB7A], EUTSA_v10028966mg [RAB7A]).

[Genes]
EUTSA_v10025046mg: hypothetical protein [K04718; EC 2.7.1.91]
EUTSA_v10025052mg: hypothetical protein [K04718; EC 2.7.1.91]
EUTSA_v10008001mg: hypothetical protein [K04371; EC 2.7.11.24]
EUTSA_v10013956mg: hypothetical protein [K04368; EC 2.7.12.2]
EUTSA_v10003560mg: hypothetical protein [K17398; EC 2.1.1.37]
EUTSA_v10006682mg: hypothetical protein [K05853; EC 7.2.2.10]
EUTSA_v10002646mg: hypothetical protein [K04459; EC 3.1.3.16, 3.1.3.48]
EUTSA_v10005655mg: hypothetical protein [K04459; EC 3.1.3.16, 3.1.3.48]
EUTSA_v10006587mg: hypothetical protein [K14802; EC 7.6.2.1]
EUTSA_v10012494mg: hypothetical protein [K14802; EC 7.6.2.1]
EUTSA_v10023222mg: hypothetical protein [K14802; EC 7.6.2.1]
EUTSA_v10000949mg: hypothetical protein [K26935]
EUTSA_v10011617mg: hypothetical protein [K26935]
EUTSA_v10018802mg: hypothetical protein [K26935]
EUTSA_v10021053mg: hypothetical protein [K26935]
EUTSA_v10001030mg: hypothetical protein [K04392]
EUTSA_v10001613mg: hypothetical protein [K04392]
EUTSA_v10004903mg: hypothetical protein [K04392]
EUTSA_v10008827mg: hypothetical protein [K04392]
EUTSA_v10010729mg: hypothetical protein [K04392]
EUTSA_v10019171mg: hypothetical protein [K04392]
EUTSA_v10022857mg: hypothetical protein [K04392]
EUTSA_v10022861mg: hypothetical protein [K04392]
EUTSA_v10026246mg: hypothetical protein [K04392]
EUTSA_v10026291mg: hypothetical protein [K04392]
EUTSA_v10026296mg: hypothetical protein [K04392]
EUTSA_v10007710mg: hypothetical protein [K08057]
EUTSA_v10007717mg: hypothetical protein [K08057]
EUTSA_v10023481mg: hypothetical protein [K08057]
EUTSA_v10001031mg: hypothetical protein [K07887]
EUTSA_v10010730mg: hypothetical protein [K07887]
EUTSA_v10026281mg: hypothetical protein [K07887]
EUTSA_v10006692mg: hypothetical protein [K20177]
EUTSA_v10028358mg: hypothetical protein [K20178]
EUTSA_v10002393mg: hypothetical protein [K20179]
EUTSA_v10016232mg: hypothetical protein [K20180]
EUTSA_v10006686mg: hypothetical protein [K20181]
EUTSA_v10010229mg: hypothetical protein [K20182]
EUTSA_v10024305mg: hypothetical protein [K20183]
EUTSA_v10006697mg: hypothetical protein [K20184]
EUTSA_v10000322mg: hypothetical protein [K07897; EC 3.6.5.2]
EUTSA_v10008896mg: hypothetical protein [K07897; EC 3.6.5.2]
EUTSA_v10011767mg: hypothetical protein [K07897; EC 3.6.5.2]
EUTSA_v10011782mg: hypothetical protein [K07897; EC 3.6.5.2]
EUTSA_v10021531mg: hypothetical protein [K07897; EC 3.6.5.2]
EUTSA_v10021533mg: hypothetical protein [K07897; EC 3.6.5.2]
EUTSA_v10028966mg: hypothetical protein [K07897; EC 3.6.5.2]
EUTSA_v10017959mg: hypothetical protein [K23678]
EUTSA_v10025420mg: hypothetical protein [K23678]
EUTSA_v10028793mg: hypothetical protein [K01476; EC 3.5.3.1]
EUTSA_v10014363mg: hypothetical protein [K00411; EC 7.1.1.8]
EUTSA_v10014365mg: hypothetical protein [K00411; EC 7.1.1.8]
EUTSA_v10022719mg: hypothetical protein [K01052; EC 3.1.1.13]
